Organism: Glycine max
Source: MapMan bin assignment (PLAZA 5.0)

Component OEC33/PsbO (4):
- LOC100792252 (oxygen-evolving enhancer protein 1, chloroplastic)
- LOC100798485 (oxygen-evolving enhancer protein 1, chloroplastic-like)
- LOC100811386 (oxygen-evolving enhancer protein 1, chloroplastic-like)
- LOC100820458 (oxygen-evolving enhancer protein 1, chloroplastic-like)

Component OEC23/PsbP (4):
- LOC100781848 (oxygen-evolving enhancer protein 2, chloroplastic-like)
- LOC100784806 (oxygen-evolving enhancer protein 2, chloroplastic)
- LOC100802315 (oxygen-evolving enhancer protein 2, chloroplastic)
- LOC100813388 (oxygen-evolving enhancer protein 2, chloroplastic)

Component OEC16/PsbQ (2):
- LOC100306034 (uncharacterized LOC100306034)
- LOC100499794 (uncharacterized LOC100499794)

MapMan bin: Photosynthesis > photophosphorylation > photosystem II > PS-II complex > oxygen-evolving center (OEC) extrinsic components
Identifier: 1.1.1.2.2
Parent bin: Photosynthesis > photophosphorylation > photosystem II > PS-II complex
Child terms with annotated genes: Photosynthesis > photophosphorylation > photosystem II > PS-II complex > oxygen-evolving center (OEC) extrinsic components > component OEC33/PsbO (4); Photosynthesis > photophosphorylation > photosystem II > PS-II complex > oxygen-evolving center (OEC) extrinsic components > component OEC23/PsbP (4); Photosynthesis > photophosphorylation > photosystem II > PS-II complex > oxygen-evolving center (OEC) extrinsic components > component OEC16/PsbQ (2)
